One subsystem of EMBL GEMs Ileibacterium valens NYU BL A3, a genome-scale metabolic model of Ileibacterium valens NYU BL A3: 3 reactions and 3 genes.
The model file names no subsystems; reactions are grouped by the subsystem or pathway that their identifiers have in BiGG, VMH, KEGG or MetaCyc, so a group may be only a fragment of its pathway.

reaction | equation | compartment | EC | gene rule | PMID
Beta-glucosidase | H2O + Cellobiose → 2 D-Glucose | cytosol | 3.2.1.74 | BO222_RS01765 [WP_075817824_1] | -
Beta-glucoside kinase | ATP + H2O + Cellobiose → ADP + D-Glucose 6-phosphate + D-Glucose + H+ | cytosol | - | BO222_RS00395 [WP_075817380_1] | -
Alpha glucosidase | H2O + Maltose → 2 D-Glucose | cytosol | 3.2.1.20 | malQ [WP_075818305_1] | -

Genes: BO222_RS01765, BO222_RS00395, malQ

Subsystem: Starch and sucrose metabolism